A KEGG organism pathway
Organism: Corallococcus macrosporus HW-1 (Prokaryotes > Bacteria > Myxococcota > Corallococcus)
The steps and any description are KEGG's general ones. This genome's genes are matched to them by orthology.

Reactions
OPC8-CoA => trans-2-Enoyl-OPC8-CoA. OPC8-CoA + FAD <=> trans-2-Enoyl-OPC8-CoA + FADH2 (R07888, EC 1.3.3.6). Catalysed by acyl-CoA oxidase: LILAB_14395.
3-Oxo-OPC8-CoA => OPC6-CoA. OPC6-CoA + Acetyl-CoA <=> CoA + 3-Oxo-OPC8-CoA (R07891, EC 2.3.1.16). Catalysed by acetyl-CoA acyltransferase: fadI (LILAB_34690), LILAB_33640.
OPC6-CoA => trans-2-Enoyl-OPC6-CoA. OPC6-CoA + FAD <=> trans-2-Enoyl-OPC6-CoA + FADH2 (R07892, EC 1.3.3.6). Catalysed by acyl-CoA oxidase: LILAB_14395.
3-Oxo-OPC6-CoA => OPC4-CoA. OPC4-CoA + Acetyl-CoA <=> CoA + 3-Oxo-OPC6-CoA (R07895, EC 2.3.1.16). Catalysed by acetyl-CoA acyltransferase: fadI, LILAB_33640.
OPC4-CoA => trans-2-Enoyl-OPC4-CoA. OPC4-CoA + FAD <=> trans-2-Enoyl-OPC4-CoA + FADH2 (R07896, EC 1.3.3.6). Catalysed by acyl-CoA oxidase: LILAB_14395.
3-Oxo-OPC4-CoA => (+)-7-Isojasmonic acid CoA. (+)-7-Isojasmonic acid CoA + Acetyl-CoA <=> CoA + 3-Oxo-OPC4-CoA (R07899, EC 2.3.1.16). Catalysed by acetyl-CoA acyltransferase: fadI, LILAB_33640.

This pathway is alpha-Linolenic acid metabolism - Corallococcus macrosporus HW-1.
KEGG pathway mfu00592
Class: Metabolism > Lipid metabolism
